IMP biosynthesis via de novo pathway in Corynebacterium flavescens

Class: Purine metabolism. Proteins placed by automatic annotation (unreviewed entries).

Sub-pathway: IMP from 5-formamido-1-(5-phospho-D-ribosyl)imidazole-4-carboxamide
Step 1 of 1: IMP cyclohydrolase (EC 3.5.4.10); phosphoribosylaminoimidazolecarboxamide formyltransferase (EC 2.1.2.3). Genes: purH (CFLV_04085, A0A1L7CKQ7)
  IMP + H2O = 5-formamido-1-(5-phospho-D-ribosyl)imidazole-4-carboxamide [RHEA:18445]
  (6R)-10-formyltetrahydrofolate + 5-amino-1-(5-phospho-beta-D-ribosyl)imidazole-4-carboxamide = 5-formamido-1-(5-phospho-D-ribosyl)imidazole-4-carboxamide + (6S)-5,6,7,8-tetrahydrofolate [RHEA:22192]

Sub-pathway: N(1)-(5-phospho-D-ribosyl)glycinamide from 5-phospho-alpha-D-ribose 1-diphosphate
Step 1 of 2: amidophosphoribosyltransferase (EC 2.4.2.14). Genes: purF (CFLV_10715, A0A1L7CP05)
  5-phospho-beta-D-ribosylamine + L-glutamate + diphosphate = 5-phospho-alpha-D-ribose 1-diphosphate + L-glutamine + H2O [RHEA:14905]
Step 2 of 2: phosphoribosylamine--glycine ligase (EC 6.3.4.13). Genes: purD (CFLV_10805, A0A1L7CP24)
  5-phospho-beta-D-ribosylamine + glycine + ATP = N(1)-(5-phospho-beta-D-ribosyl)glycinamide + ADP + phosphate + H(+) [RHEA:17453]

Sub-pathway: N(2)-formyl-N(1)-(5-phospho-D-ribosyl)glycinamide from N(1)-(5-phospho-D-ribosyl)glycinamide (10-formyl THF route)
Step 1 of 1: phosphoribosylglycinamide formyltransferase 1 (EC 2.1.2.2). Genes: purN (CFLV_04080, A0A1L7CKX4)
  N(1)-(5-phospho-beta-D-ribosyl)glycinamide + (6R)-10-formyltetrahydrofolate = N(2)-formyl-N(1)-(5-phospho-beta-D-ribosyl)glycinamide + (6S)-5,6,7,8-tetrahydrofolate + H(+) [RHEA:15053]

Sub-pathway: 5-amino-1-(5-phospho-D-ribosyl)imidazole from N(2)-formyl-N(1)-(5-phospho-D-ribosyl)glycinamide
Step 1 of 2: phosphoribosylformylglycinamidine synthase (EC 6.3.5.3). Genes: purS (CFLV_10775, A0A1L7CP39)
  N(2)-formyl-N(1)-(5-phospho-beta-D-ribosyl)glycinamide + L-glutamine + ATP + H2O = 2-formamido-N(1)-(5-O-phospho-beta-D-ribosyl)acetamidine + L-glutamate + ADP + phosphate + H(+) [RHEA:17129]
Step 1 of 2: phosphoribosylformylglycinamidine synthase (EC 6.3.5.3); glutaminase (EC 3.5.1.2). Genes: purQ (CFLV_10770, A0A1L7CP13)
  N(2)-formyl-N(1)-(5-phospho-beta-D-ribosyl)glycinamide + L-glutamine + ATP + H2O = 2-formamido-N(1)-(5-O-phospho-beta-D-ribosyl)acetamidine + L-glutamate + ADP + phosphate + H(+) [RHEA:17129]
  L-glutamine + H2O = L-glutamate + NH4(+) [RHEA:15889]
Step 2 of 2: phosphoribosylformylglycinamidine cyclo-ligase (EC 6.3.3.1). Genes: purM (CFLV_10710, A0A1L7CNZ8)
  2-formamido-N(1)-(5-O-phospho-beta-D-ribosyl)acetamidine + ATP = 5-amino-1-(5-phospho-beta-D-ribosyl)imidazole + ADP + phosphate + H(+) [RHEA:23032]

Sub-pathway: 5-amino-1-(5-phospho-D-ribosyl)imidazole-4-carboxylate from 5-amino-1-(5-phospho-D-ribosyl)imidazole (N5-CAIR route)
Step 1 of 2: 5-(carboxyamino)imidazole ribonucleotide synthase (EC 6.3.4.18). Genes: purK (CFLV_03030, A0A1L7CK71)
  5-amino-1-(5-phospho-beta-D-ribosyl)imidazole + hydrogencarbonate + ATP = 5-carboxyamino-1-(5-phospho-D-ribosyl)imidazole + ADP + phosphate + 2 H(+) [RHEA:19317]
Step 2 of 2: 5-(carboxyamino)imidazole ribonucleotide mutase (EC 5.4.99.18). Genes: purE (CFLV_03035, A0A1L7CK88)
  5-carboxyamino-1-(5-phospho-D-ribosyl)imidazole + H(+) = 5-amino-1-(5-phospho-D-ribosyl)imidazole-4-carboxylate [RHEA:13193]

Sub-pathway: 5-amino-1-(5-phospho-D-ribosyl)imidazole-4-carboxamide from 5-amino-1-(5-phospho-D-ribosyl)imidazole-4-carboxylate
Step 1 of 2: phosphoribosylaminoimidazolesuccinocarboxamide synthase (EC 6.3.2.6). Genes: purC (CFLV_10795, A0A1L7CP14)
  5-amino-1-(5-phospho-D-ribosyl)imidazole-4-carboxylate + L-aspartate + ATP = (2S)-2-[5-amino-1-(5-phospho-beta-D-ribosyl)imidazole-4-carboxamido]succinate + ADP + phosphate + 2 H(+) [RHEA:22628]
Step 2 of 2: adenylosuccinate lyase (EC 4.3.2.2). Genes: CFLV_10800 (A0A1L7CP26)
  (2S)-2-[5-amino-1-(5-phospho-beta-D-ribosyl)imidazole-4-carboxamido]succinate = 5-amino-1-(5-phospho-beta-D-ribosyl)imidazole-4-carboxamide + fumarate [RHEA:23920]
  N(6)-(1,2-dicarboxyethyl)-AMP = fumarate + AMP [RHEA:16853]
